Organism: Halopseudomonas bauzanensis. Proteins placed by automatic annotation (unreviewed entries).

Sub-pathway: (S)-malate from isocitrate
Step 2 of 2: malate synthase (EC 2.3.3.9). Genes: glcB (SAMN04487855_1507, A0A1H9T5Q3), glcB (SAMN04487855_1159, A0A1I4KG25)
  glyoxylate + acetyl-CoA + H2O = (S)-malate + CoA + H(+) [RHEA:18181]

Pathway: glyoxylate cycle (carbohydrate metabolism) in Halopseudomonas bauzanensis.
